Organism: Xenopus tropicalis

Ligands in cell-cell communication lists:
il18: listed by ConnectomeDB2025; inferred from the human pair; PMID 15760905, 25500532, 9325300
il1b: listed by ConnectomeDB2025; inferred from the human pair; PMID 25729923

Receptor: il18r1